Valine, leucine, and isoleucine metabolism in Alkalibacillus haloalkaliphilus C5
Subsystem of EMBL GEMs Alkalibacillus haloalkaliphilus C5, a genome-scale metabolic model of Alkalibacillus haloalkaliphilus C5. It holds 9 reactions and 5 genes.
The model file names no subsystems; reactions are grouped by the subsystem or pathway that their identifiers have in BiGG, VMH, KEGG or MetaCyc, so a group may be only a fragment of its pathway.

reaction | equation | compartment | EC | gene rule | PMID
3HBCOAHL: 3-hydroxyisobutyryl-CoA hydrolase | H2O + (S)-3-Hydroxyisobutyryl-CoA => Coenzyme A + H+ + 3-Hydroxy-2-methylpropanoate | cytosol | 3.1.2.4 | - | -
HIBDkt: 3-hydroxyisobutyrate dehydrogenase | Nicotinamide adenine dinucleotide + 3-Hydroxy-2-methylpropanoate => H+ + Nicotinamide adenine dinucleotide - reduced + (S)-Methylmalonate semialdehyde | cytosol | 1.1.1.35 | - | -
ACOADH2: Acyl CoA dehydrogenase  isobutyryl CoA | O2 + 2 Isobutyryl-CoA => 2 H2O + 2 2-Methylprop-2-enoyl-CoA | cytosol | 1.3.99.2 | WP_017185161.1 or WP_017185715.1 or WP_029425283.1 | -
LLEUDr: L leucine dehydrogenase | H2O + L-Leucine + Nicotinamide adenine dinucleotide <=> 4-Methyl-2-oxopentanoate + H+ + Nicotinamide adenine dinucleotide - reduced + Ammonium | cytosol | 1.4.1.9 | WP_017186452.1 | -
THRD_L: L-threonine deaminase | L-Threonine => 2-Oxobutanoate + Ammonium | cytosol | 4.3.1.19 | WP_017186168.1 | -
ACHBS: 2-aceto-2-hydroxybutanoate synthase | 2-Oxobutanoate + H+ + Pyruvate => (S)-2-Aceto-2-hydroxybutanoate + CO2 | cytosol | 2.2.1.6 | - | -
KARA2: Ketol-acid reductoisomerase (2-Acetolactate) | (S)-2-Aceto-2-hydroxybutanoate + H+ + Nicotinamide adenine dinucleotide phosphate - reduced <=> (R)-2,3-Dihydroxy-3-methylpentanoate + Nicotinamide adenine dinucleotide phosphate | cytosol | 1.1.1.86 | - | -
DHAD2: Dihydroxy-acid dehydratase (2,3-dihydroxy-3-methylpentanoate) | (R)-2,3-Dihydroxy-3-methylpentanoate => (S)-3-Methyl-2-oxopentanoate + H2O | cytosol | 4.2.1.9 | - | -
VALDHr: Valine dehydrogenase | H2O + Nicotinamide adenine dinucleotide + L-Valine <=> 3-Methyl-2-oxobutanoate + H+ + Nicotinamide adenine dinucleotide - reduced + Ammonium | cytosol | 1.4.1.23, 1.4.1.9 | WP_017186452.1 | -